One subsystem of Oribacterium_sp._NK2B42_[OrispNK2B42_FD]-draft (thh32/MiMiC2), a genome-scale metabolic model of Oribacterium sp. NK2B42: 22 reactions and 4 genes.

- Succinyl-CoA + L-Homoserine -> CoA + O-Succinyl-L-homoserine in the cytosol. Succinyl-CoA:L-homoserine O-succinyltransferase (EC 2.3.1.46), encoded by scaffold00001_312164_313081. KEGG R01777; MetaNetX MNXR100741.
- H2O + O-Succinyl-L-homoserine -> H+ + NH3 + 2-Oxobutyrate + Succinate in the cytosol. O-Succinyl-L-homoserine succinate-lyase (deaminating; 2-oxobutanoate-forming) (EC 2.5.1.48), encoded by scaffold00001_197094_198368 or scaffold00033_35586_34327. KEGG R00999; MetaNetX MNXR104384.
- H+ + Succinate + Cystathionine <-> L-Cysteine + O-Succinyl-L-homoserine in the cytosol. O-Succinyl-L-homoserine succinate-lyase (adding cysteine) (EC 2.5.1.48), encoded by scaffold00001_197094_198368 or scaffold00033_35586_34327. KEGG R02508; MetaNetX MNXR107552.
- H2O + L-Cysteine -> H+ + NH3 + Pyruvate + H2S in the cytosol. L-Cysteine hydrogen-sulfide-lyase (deaminating; pyruvate-forming) (EC 4.4.1.13, 4.4.1.6, 4.4.1.8), encoded by scaffold00001_197094_198368 or scaffold00033_35586_34327. KEGG R00782; MetaNetX MNXR96994.
- H2O + L-Cystine <-> NH3 + Pyruvate + Thiocysteine in the cytosol. L-Cystine L-Cysteine-lyase (deaminating) (EC 4.4.1.13, 4.4.1.6, 4.4.1.8), encoded by scaffold00001_197094_198368 or scaffold00033_35586_34327. KEGG R02408; MetaNetX MNXR96943.
- H2S + O-Succinyl-L-homoserine <-> Homocysteine + Succinate in the cytosol. O4-succinyl-L-homoserine:hydrogen sulfide S-(3-amino-3-carboxypropyl)transferase (EC 2.5.1.48), encoded by scaffold00001_197094_198368 or scaffold00033_35586_34327. KEGG R01288; MetaNetX MNXR104382.
- Selenocysteine + O-Succinylhomoserine <-> H+ + Succinate + Selenocystathionine in the cytosol. O4-succinyl-L-homoserine:L-selenocysteine Se-(3-amino-3-carboxypropyl)transferase (EC 2.5.1.48), encoded by scaffold00001_197094_198368 or scaffold00033_35586_34327.
- MTTL + O-Succinyl-L-homoserine <-> H+ + L-Methionine + Succinate in the cytosol. O-succinylhomoserine lyase (methanethiol) (EC 2.5.1.48), encoded by scaffold00001_197094_198368 or scaffold00033_35586_34327.
- L-Cysteine + O-Succinyl-L-homoserine <-> H+ + Succinate + (2R)-2-azaniumyl-4-{[(2R)-2-azaniumyl-2-carboxylatoethyl]sulfanyl}butanoate in the cytosol. O-Succinyl-L-homoserine succinate-lyase (adding cysteine) (EC 2.5.1.48), encoded by scaffold00001_197094_198368 or scaffold00033_35586_34327.
- H2O + (2R)-2-azaniumyl-4-{[(2R)-2-azaniumyl-2-carboxylatoethyl]sulfanyl}butanoate -> NH3 + Pyruvate + Homocysteine in the cytosol. L-cystathionine L-homocysteine-lyase (deaminating; pyruvate-forming) (EC 4.4.1.13, 4.4.1.6, 4.4.1.8), encoded by scaffold00001_197094_198368 or scaffold00033_35586_34327.
- Homocysteine + 5-Methyltetrahydrofolate -> L-Methionine + Tetrahydrofolate in the cytosol. 5-Methyltetrahydrofolate:L-homocysteine S-methyltransferase (EC 2.1.1.13), encoded by scaffold00036_23692_25443. KEGG R00946; MetaNetX MNXR101481.
- Homocysteine + 5-Methyltetrahydropteroyltri-L-glutamate -> L-Methionine + Tetrahydropteroyltri-L-glutamate in the cytosol. 5-Methyltetrahydropteroyltri-L-glutamate:L-homocysteine S-methyltransferase (EC 2.1.1.14), no gene assigned. KEGG R04405; MetaNetX MNXR101555.
- 5-Methyltetrahydropteroyltri-L-glutamate + Selenohomocysteine <-> Tetrahydropteroyltri-L-glutamate + Selenomethionine in the cytosol. 5-methyltetrahydropteroyltri-L-glutamate:L-selenohomocysteine Se-methyltransferase (EC 2.1.1.13), encoded by scaffold00036_23692_25443.
- H2O + Selenocystathionine -> NH3 + Pyruvate + Selenohomocysteine in the cytosol. Selenocystathionine L-homocysteine-lyase (deaminating) (EC 4.4.1.13, 4.4.1.6, 4.4.1.8), encoded by scaffold00001_197094_198368 or scaffold00033_35586_34327. KEGG R04941; MetaNetX MNXR104316.
- Selenocysteine + O-Acetylhomoserine <-> H+ + Acetate + Selenocystathionine in the cytosol. O-Acetylhomoserine succinate-lyase (adding cysteine) (EC 2.5.1.48), encoded by scaffold00001_197094_198368 or scaffold00033_35586_34327.
- O-Acetyl-L-serine + H2S2O3 <-> H+ + Acetate + S-sulfocysteine in the cytosol. O3-Acetyl-L-serine acetate-lyase (adding hydrogen sulfide) (EC 2.5.1.48), encoded by scaffold00001_197094_198368 or scaffold00033_35586_34327. KEGG R03132; MetaNetX MNXR95415.
- O-Acetyl-L-homoserine + L-Cysteine <-> H+ + Acetate + Cystathionine in the cytosol. O-Acetyl-L-homoserine succinate-lyase (adding cysteine) (EC 2.5.1.48), encoded by scaffold00001_197094_198368 or scaffold00033_35586_34327.
- H2O + Cystathionine -> NH3 + Pyruvate + Homocysteine in the cytosol. Cystathionine L-homocysteine-lyase (deaminating) (EC 4.4.1.13, 4.4.1.6, 4.4.1.8), encoded by scaffold00001_197094_198368 or scaffold00033_35586_34327.
- Selenocysteine + O-Phosphorylhomoserine <-> Phosphate + H+ + Selenocystathionine in the cytosol. O-phosphorylhomoserine:selenocysteine Se-(3-amino-3-carboxypropyl)transferase (EC 2.5.1.48), encoded by scaffold00001_197094_198368 or scaffold00033_35586_34327. KEGG R04944; MetaNetX MNXR109239.
- H2O + H+ + S-Alkyl-L-cysteine -> NH3 + Pyruvate + Alkyl thiol in the cytosol. S-Alkyl-L-cysteine alkylthiol-lyase (deaminating) (EC 4.4.1.13, 4.4.1.6, 4.4.1.8), encoded by scaffold00001_197094_198368 or scaffold00033_35586_34327. KEGG R02953; MetaNetX MNXR107849.
- H2O + H+ + S-Aryl-L-cysteine -> NH3 + Pyruvate + RSH in the cytosol. RS-CH2-CH(NH3+)COO- thiol-lyase (deaminating) (EC 4.4.1.13, 4.4.1.6, 4.4.1.8), encoded by scaffold00001_197094_198368 or scaffold00033_35586_34327. KEGG R03528; MetaNetX MNXR108231.
- Selenocysteine + O-Phospho-L-homoserine -> Phosphate + Selenocystathionine in the cytosol. O-phosphorylhomoserine:selenocysteine Se-(3-amino-3-carboxypropyl)transferase (EC 2.5.1.48), encoded by scaffold00001_197094_198368 or scaffold00033_35586_34327.

Genes: scaffold00001_197094_198368, scaffold00033_35586_34327, scaffold00036_23692_25443, scaffold00001_312164_313081

Subsystem: L-methionine biosynthesis I